Exchange and demand reactions in Kribbella flavida DSM 17836
Subsystem of EMBL GEMs Kribbella flavida DSM 17836, a genome-scale metabolic model of Kribbella flavida DSM 17836. It holds 195 reactions.

Boundary reactions, extracellular space, both ways: (S)-Propane-1,2-diol; D-Glucose; H2O; 2-Dehydro-D-gluconate; H+; 2 Hydroxymethyl phenol; 2-Phosphoglycolate; L-Leucine; 3'-AMP; 3'-cmp; 3'-GMP; 3 Hydroxyphenylacetic acid; 3-Methylbutanoic acid; 3'-UMP; 4-Hydroxybenzaldehyde; 4-Hydroxybenzoate; Chloride; Dextrin; L-Arabinose; L Arabinitol; 4-Aminobutanoate; Acetoacetate; Acetaldehyde; Acetate; Choline; Phosphate; O-Acetyl-L-serine; Acetyl-cystine-bimane; Inosine; Ammonium; L-Malate; D-Alanyl-D-alanine; L-Asparagine; D-Alanine; L-Glutamine; L-Threonine; L-Arginine; Allantoin; AMP; Cys-Gly; Maltose; Maltotriose; Amylose (n=300 repeat units, alpha-1,4-glc); N-Acetyl-D-glucosamine(anhydrous)N-Acetylmuramic acid; D Arabinose; Fe3+; Arbutin; L-Lysine; Ornithine; Arsenite; Arsenate; Potassium; L-Proline; Cellobiose; Methanol; Alpha Methyl D glucoside; Beta Methylglucoside; Bimane; Butanesulfonate; Butanesulfonate; Butyrate (n-C4:0); Benzyl alcohol; Benzoate; Calcium; Cellulose (n=4 repeating units); Citrate; Magnesium; Mn2+; Co2+; Zinc; Succinate; Formate; Oxalate; CMP; CO2; L-Carnitine; Cytosine; Cu2+; Cu+; O2; L-Glutamate; Cytidine; Deoxyadenosine; DAMP; Decanoate (n-C10:0); DCMP; Deoxycytidine; DGMP; Deoxyguanosine; Deoxyribose; DTMP; Celluose (n=500 repeating units, beta-1,4 glc); D-Galacturonate; Ethanolamine; Ethanesulfonate; Ethanesulfonate; Ethanol; H2; Fe2+; Enterochelin; Folate; Fumarate; Sn-Glycero-3-phosphoethanolamine; D-Galactose; Galactitol; Reduced glutathione; D-Glucarate; D-Glucuronate; Beta-1,3/1,4-glucan (Barley, n=1500, Glc beta1->3,4 Glc); Beta-1,3/1,4-glucan (Barley, n=6, Glc beta1->3,4 Glc); Beta-1,3/1,4-glucan (Barley, n=4, Glc beta1->3,4 Glc); Glycerol 3-phosphate; D-Glyceraldehyde; Glycine betaine; Glycogen (n=1500 repeat units) (glc alpha 1,4/6 glc); Glycerol; GMP; Guanosine; Oxidized glutathione; Hydrogen peroxide; Guanine; Carbonic acid; Hydrogen sulfide; 3-hydroxycinnamic acid; Hexanesulfonate; L-Histidine; 4-Hydroxyphenylacetate; 3-(3-hydroxy-phenyl)propionate; Hydroquinone; Hypoxanthine; Taurine; L-Isoleucine; IMP; Myo-Inositol; Isethionic acid; Isethionate; Alpha L Arabinan; Lactose; L-Cysteate; L-Lactate; Laminaribiose; Laminarin (n=30 repeat units, beta -1,3 glc); Maltoheptaose; Maltotetraose; Mannotetraose; Melibiose; Molybdate; Undecaprenyl-diphospho-N-acetylmuramoyl-(N-acetylglucosamine)-L-ala-D-glu-meso-2,6-diaminopimeloyl-D-ala-D-ala; Methanesulfonate; NMN.

Boundary reactions, extracellular space, both ways: Nitrite; UMP; N Ribosylnicotinamide C11H15N2O5; Nitrate; Nitric oxide; Undecaprenyl diphosphate galactose-rhamnose-mannose-abequose-acetyl; Octanoate (n-C8:0); Phenylacetic acid; Phthiocerol dimycocerosate A (Mtb); (R)-Pantothenate; Propionate (n-C3:0); L-Prolinylglycine; Putrescine; Pyridoxine; Pyruvate; Sulfate; Urate; L-Valine; Raffinose; Spermidine; Urea; D-Ribose; L-Rhamnose; Salmochelin-S4; Salicin; D-Sorbitol; Shikimate; Sulfur; Sulfoacetate; Sulfoacetate; D-tartrate; Toluene; Trehalose; Uracil; Xanthine; Xanthosine 5'-phosphate; Xanthosine; Xylan (4 backbone units, 1 glcur side chain); Xylotriose; D-Xylose; Xylobiose.

Boundary reactions, cytosol, leaves the system: 4-Hydroxy-benzyl alcohol; Bis-molybdopterin guanine dinucleotide; Heme O; Siroheme.